Pathway: Cyanoamino acid metabolism - Streptomyces chengbuensis
KEGG pathway sche00460
Organism: Streptomyces chengbuensis (Prokaryotes > Bacteria > Actinomycetota > Streptomyces)
The steps and any description are KEGG's general ones. This genome's genes are matched to them by orthology.
Class: Metabolism > Metabolism of other amino acids

Reactions
- L-Asparagine => L-Aspartate. L-Asparagine + H2O <=> L-Aspartate + Ammonia (R00485, EC 3.5.1.1). Catalysed by L-asparaginase: QRN89_09975, QRN89_27600.
- 3-Cyano-L-alanine => gamma-Glutamyl-beta-cyanoalanine. 3-Cyano-L-alanine + L-Glutamate <=> gamma-Glutamyl-beta-cyanoalanine + H2O (R03970, EC 2.3.2.2). Catalysed by gamma-glutamyltranspeptidase / glutathione hydrolase: ggt (QRN89_28510), QRN89_28595.
- 3-Aminopropiononitrile => gamma-Glutamyl-beta-aminopropiononitrile. 3-Aminopropiononitrile + L-Glutamate <=> gamma-Glutamyl-beta-aminopropiononitrile + H2O (R03971, EC 2.3.2.2). Catalysed by gamma-glutamyltranspeptidase / glutathione hydrolase: ggt, QRN89_28595.
- Dhurrin => (S)-4-Hydroxymandelonitrile. Dhurrin + H2O <=> (S)-4-Hydroxymandelonitrile + beta-D-Glucose (R10035, EC 3.2.1.21). Catalysed by beta-glucosidase: QRN89_12530, QRN89_27010, QRN89_30395.
- Glycine <=> L-Serine. 5,10-Methylenetetrahydrofolate + Glycine + H2O <=> Tetrahydrofolate + L-Serine (R00945, EC 2.1.2.1). Catalysed by glycine hydroxymethyltransferase: glyA (QRN89_03715), glyA (QRN89_21345), glyA (QRN89_23875), glyA (QRN89_24435).
- Prunasin => Mandelonitrile. Prunasin + H2O <=> Mandelonitrile + D-Glucose (R02558, EC 3.2.1.21). Catalysed by beta-glucosidase: QRN89_12530, QRN89_27010, QRN89_30395.
- Amygdalin => Prunasin. Prunasin + D-Glucose <=> Amygdalin + H2O (R02985, EC 3.2.1.21). Catalysed by beta-glucosidase: QRN89_12530, QRN89_27010, QRN89_30395.
- Lotaustralin => (2R)-2-Hydroxy-2-methylbutanenitrile. Lotaustralin + H2O <=> (2R)-2-Hydroxy-2-methylbutanenitrile + beta-D-Glucose (R10039, EC 3.2.1.21). Catalysed by beta-glucosidase: QRN89_12530, QRN89_27010, QRN89_30395.
- Linamarin => Acetone cyanohydrin. Linamarin + H2O <=> Acetone cyanohydrin + beta-D-Glucose (R10040, EC 3.2.1.21). Catalysed by beta-glucosidase: QRN89_12530, QRN89_27010, QRN89_30395.
